Polypeptide chain elongation in Acidimicrobium ferrooxidans DSM 10331

Class: Protein biosynthesis. Proteins placed by automatic annotation (unreviewed entries).

Other members. Genes: efp (Afer_1713, C7M0X1)
